Organism: Elizabethkingia argenteiflava. Proteins placed by automatic annotation (unreviewed entries).

Sub-pathway: pyridoxal 5'-phosphate from pyridoxine 5'-phosphate
Step 1 of 1: pyridoxal 5'-phosphate synthase (EC 1.4.3.5). Genes: pdxH (GNY06_03685, A0A845PTX9)
  pyridoxine 5'-phosphate + O2 = pyridoxal 5'-phosphate + H2O2 [RHEA:15149]
  pyridoxamine 5'-phosphate + O2 + H2O = pyridoxal 5'-phosphate + H2O2 + NH4(+) [RHEA:15817]

Pathway: pyridoxal 5'-phosphate salvage (cofactor metabolism) in Elizabethkingia argenteiflava.
